Ribosome 50S subunit in Cellvibrio japonicus Ueda107

Genome GCF_000019225.1 (Gammaproteobacteria); 33 of 33 orthologous groups present.

- RplA, Ribosomal protein L1 (COG0081): CJA_RS03365 (WP_012486354.1, 231 aa)
- RplB, Ribosomal protein L2 (COG0090): CJA_RS03430 (WP_012486365.1, 275 aa)
- RplC, Ribosomal protein L3 (COG0087): CJA_RS03415 (WP_012486362.1, 214 aa)
- RplD, Ribosomal protein L4 (COG0088): CJA_RS03420 (WP_012486363.1, 204 aa)
- RplE, Ribosomal protein L5 (COG0094): CJA_RS03475 (WP_012486374.1, 179 aa)
- RplF, Ribosomal protein L6P/L9E (COG0097): CJA_RS03490 (WP_012486377.1, 177 aa)
- RplI, Ribosomal protein L9 (COG0359): CJA_RS14325 (WP_012488561.1, 148 aa)
- RplJ, Ribosomal protein L10 (COG0244): CJA_RS03370 (WP_012486355.1, 164 aa)
- RplK, Ribosomal protein L11 (COG0080): CJA_RS03360 (WP_012486353.1, 143 aa)
- RplL, Ribosomal protein L7/L12 (COG0222): CJA_RS03375 (WP_012486356.1, 122 aa)
- RplM, Ribosomal protein L13 (COG0102): CJA_RS13460 (WP_012488381.1, 142 aa)
- RplN, Ribosomal protein L14 (COG0093): CJA_RS03465 (WP_012486372.1, 122 aa)
- RplO, Ribosomal protein L15 (COG0200): CJA_RS03510 (WP_012486381.1, 144 aa)
- RplP, Ribosomal protein L16/L10AE (COG0197): CJA_RS03450 (WP_012486369.1, 137 aa)
- RplQ, Ribosomal protein L17 (COG0203): CJA_RS03540 (WP_012486388.1, 132 aa)
- RplR, Ribosomal protein L18 (COG0256): CJA_RS03495 (WP_012486378.1, 116 aa)
- RplS, Ribosomal protein L19 (COG0335): CJA_RS07020 (WP_012487068.1, 116 aa)
- RplT, Ribosomal protein L20 (COG0292): CJA_RS12190 (WP_012488123.1, 119 aa)
- RplU, Ribosomal protein L21 (COG0261): CJA_RS02250 (WP_012486138.1, 105 aa)
- RplV, Ribosomal protein L22 (COG0091): CJA_RS03440 (WP_012486367.1, 110 aa)
- RplW, Ribosomal protein L23 (COG0089): CJA_RS03425 (WP_012486364.1, 98 aa)
- RplX, Ribosomal protein L24 (COG0198): CJA_RS03470 (WP_012486373.1, 105 aa)
- RplY, Ribosomal protein L25 (general stress protein Ctc) (COG1825): CJA_RS03140 (WP_012486320.1, 203 aa)
- RpmA, Ribosomal protein L27 (COG0211): CJA_RS02255 (WP_012486139.1, 85 aa)
- RpmB, Ribosomal protein L28 (COG0227): CJA_RS16940 (WP_012489090.1, 78 aa)
- RpmC, Ribosomal protein L29 (COG0255): CJA_RS03455 (WP_041551005.1, 63 aa)
- RpmD, Ribosomal protein L30/L7E (COG1841): CJA_RS03505 (WP_041551007.1, 61 aa)
- RpmE, Ribosomal protein L31 (COG0254): CJA_RS02010 (WP_041550924.1, 72 aa)
- RpmF, Ribosomal protein L32 (COG0333): CJA_RS08150 (WP_012487296.1, 60 aa)
- RpmG, Ribosomal protein L33 (COG0267): CJA_RS16935 (WP_012489089.1, 51 aa)
- RpmH, Ribosomal protein L34 (COG0230): CJA_RS18440 (WP_012489389.1, 45 aa)
- RpmI, Ribosomal protein L35 (COG0291): CJA_RS12195 (WP_012488124.1, 65 aa)
- RpmJ, Ribosomal protein L36 (COG0257): CJA_RS18955 (WP_012486383.1, 38 aa)
